Organism: Arabidopsis thaliana
Source: MapMan bin assignment (Mercator4 X4, Ensembl Plants 39)

Genes assigned to this bin (1):
- TBL27 (TRICHOME BIREFRINGENCE-LIKE 27)

MapMan bin: Cell wall > hemicellulose > xyloglucan > modification and degradation > xyloglucan O-acetyltransferase
Identifier: 21.2.1.2.1
Parent bin: Cell wall > hemicellulose > xyloglucan > modification and degradation
